A KEGG organism pathway
Organism: Bifidobacterium pseudolongum (Prokaryotes > Bacteria > Actinomycetota > Bifidobacterium)
The steps and any description are KEGG's general ones. This genome's genes are matched to them by orthology.

[Reactions]
- Phosphatidate => CDP-diacylglycerol. CTP + Phosphatidate <=> Diphosphate + CDP-diacylglycerol (R01799, EC 2.7.7.41). Catalysed by phosphatidate cytidylyltransferase: AH67_04220.
- sn-Glycerol 3-phosphate <=> Glycerone phosphate. sn-Glycerol 3-phosphate + NAD+ <=> Glycerone phosphate + NADH + H+ (R00842, EC 1.1.1.94). Catalysed by glycerol-3-phosphate dehydrogenase (NAD(P)+): AH67_01265.
- 1-Acyl-sn-glycerol 3-phosphate => Phosphatidate. Phosphatidate + CoA <=> 1-Acyl-sn-glycerol 3-phosphate + Acyl-CoA (R02241, EC 2.3.1.51). Catalysed by 1-acyl-sn-glycerol-3-phosphate acyltransferase: AH67_06035.
- sn-Glycerol 3-phosphate <=> Glycerone phosphate. sn-Glycerol 3-phosphate + NADP+ <=> Glycerone phosphate + NADPH + H+ (R00844, EC 1.1.1.94). Catalysed by glycerol-3-phosphate dehydrogenase (NAD(P)+): AH67_01265.
- CDP-diacylglycerol => Phosphatidylglycerophosphate. CDP-diacylglycerol + sn-Glycerol 3-phosphate <=> CMP + Phosphatidylglycerophosphate (R01801, EC 2.7.8.5). Catalysed by CDP-diacylglycerol---glycerol-3-phosphate 3-phosphatidyltransferase: AH67_06085.
- CDP-diacylglycerol + Phosphatidylglycerol => Cardiolipin. Phosphatidylglycerol + CDP-diacylglycerol <=> Cardiolipin + CMP (R02030, EC 2.7.8.41). Catalysed by cardiolipin synthase (CMP-forming): AH67_04305.

[Other genes on the map]
- AH67_00455: lysophospholipase [K01048; EC 3.1.1.5]

This pathway is Glycerophospholipid metabolism - Bifidobacterium pseudolongum.
KEGG pathway bpsp00564
Class: Metabolism > Lipid metabolism
